Organism: Streptosporangium minutum. Proteins placed by automatic annotation (unreviewed entries).

Sub-pathway: D-ribose 5-phosphate from beta-D-ribopyranose
Step 1 of 2: D-ribose pyranase (EC 5.4.99.62). Genes: rbsD (CA984_35595, A0A243R8L8)
  beta-D-ribopyranose = beta-D-ribofuranose [RHEA:25432]
Step 2 of 2: ribokinase (EC 2.7.1.15). Genes: rbsK (CA984_39200, A0A243QVQ5), rbsK (CA984_35600, A0A243R8N4)
  D-ribose + ATP = D-ribose 5-phosphate + ADP + H(+) [RHEA:13697]

Pathway: D-ribose degradation (carbohydrate metabolism) in Streptosporangium minutum.
